Organism: Citrus clementina

Inferred computationally, by protein orthology, from the curated rice pathway; names of forms and residue numbers follow that pathway's proteins.

Steps:

Step 1: Transcription of OsETR2
Outputs: Homologues of OsETR2
Takes place in: nucleoplasm
Activators (+): Homologues of OsERF1
Where:
  Homologues of OsETR2 = any of LOC18031847, LOC18046821
  Homologues of OsERF1 = any of LOC18031384, LOC18047939, LOC18049966, LOC18047943

Members (6): LOC18031384, LOC18031847, LOC18046821, LOC18047939, LOC18047943, LOC18049966

These steps make up the pathway: Ethylene mediated signaling
Plant Reactome R-CCL-5225756; GO: ethylene-activated signaling pathway (GO:0009873)

Parent pathway: Ethylene biosynthesis and signaling